A KEGG organism pathway
Organism: Amyelois transitella (navel orangeworm) (Eukaryotes > Animals > Insects > Lepidoptera)
Genes are placed on KEGG's reference pathway by orthology. The organism may not use every step.
Only part of this genome's gene assignments is listed here.

[Reactions]
  Morphine (BAN) => Morphine-3-glucuronide. Morphine + UDP-glucuronate <=> Morphine-3-glucuronide + UDP (R08262, EC 2.4.1.17). Catalysed by glucuronosyltransferase: 106131701, 106131944, 106131997, 106132014, 106141678, 132903412.
  Morphine (BAN) => Morphine-6-glucuronide. Morphine + UDP-glucuronate <=> Morphine-6-glucuronide + UDP (R08263, EC 2.4.1.17). Catalysed by glucuronosyltransferase: 106131701, 106131944, 106131997, 106132014, 106141678, 132903412.
  Codeine (USP) => Codeine-6-glucuronide. UDP-glucuronate + Codeine <=> UDP + Codeine-6-glucuronide (R08261, EC 2.4.1.17). Catalysed by glucuronosyltransferase: 106131701, 106131944, 106131997, 106132014, 106141678, 132903412.
  Aldophosphamide => Alcophosphamide. Aldophosphamide + NADH + H+ <=> Alcophosphamide + NAD+ (R08281, EC 1.1.1.1). Catalysed by S-(hydroxymethyl)glutathione dehydrogenase / alcohol dehydrogenase: Fdh (106140002).
  2-Phenyl-1,3-propanediol monocarbamate => 3-Carbamoyl-2-phenylpropionaldehyde. 2-Phenyl-1,3-propanediol monocarbamate + NAD+ <=> 3-Carbamoyl-2-phenylpropionaldehyde + NADH + H+ (R08306, EC 1.1.1.1). Catalysed by S-(hydroxymethyl)glutathione dehydrogenase / alcohol dehydrogenase: Fdh.
  4-Hydroxy-5-phenyltetrahydro-1,3-oxazin-2-one => 5-Phenyl-1,3-oxazinane-2,4-dione. 4-Hydroxy-5-phenyltetrahydro-1,3-oxazin-2-one + NAD+ <=> 5-Phenyl-1,3-oxazinane-2,4-dione + NADH + H+ (R08310, EC 1.1.1.1). Catalysed by S-(hydroxymethyl)glutathione dehydrogenase / alcohol dehydrogenase: Fdh.
  Didemethylcitalopram => Citalopram aldehyde. Didemethylcitalopram + H2O + Oxygen <=> Citalopram aldehyde + Ammonia + Hydrogen peroxide (R08348, EC 1.4.3.4). Catalysed by monoamine oxidase: shps (106132979).
  Demethylcitalopram => Citalopram aldehyde. Demethylcitalopram + Oxygen + H2O <=> Citalopram aldehyde + Methylamine + Hydrogen peroxide (R08347, EC 1.4.3.4). Catalysed by monoamine oxidase: shps.
  Citalopram (USP/INN) => Citalopram aldehyde. Citalopram + Oxygen + H2O <=> Citalopram aldehyde + Dimethylamine + Hydrogen peroxide (R08346, EC 1.4.3.4). Catalysed by monoamine oxidase: shps.

Name of this pathway: Drug metabolism - cytochrome P450 - Amyelois transitella (navel orangeworm)
KEGG pathway atra00982
Class: Metabolism > Xenobiotics biodegradation and metabolism
